N(7)-methylguanine-tRNA biosynthesis in Streptomyces roseochromogenus subsp. oscitans DS 12.976

Class: tRNA modification. Proteins placed by automatic annotation (unreviewed entries).

Member: tRNA (guanine(46)-N(7))-methyltransferase (EC 2.1.1.33). Genes: trmB (M878_22905, V6K8D9)
  guanosine(46) in tRNA + S-adenosyl-L-methionine = N(7)-methylguanosine(46) in tRNA + S-adenosyl-L-homocysteine [RHEA:42708]
